Methionine biosynthesis in Pontibacillus chungwhensis HN14

Genome GCF_030166655.1 (Bacilli); 6 of 10 orthologous groups present.

- ThrA, Homoserine dehydrogenase (COG0460; EC 1.1.1.3): QNI29_RS05130 (WP_231418387.1, 433 aa), QNI29_RS12340 (WP_231416812.1, 327 aa)
- MetA, Homoserine O-succinyltransferase (COG1897; EC 2.3.1.46): QNI29_RS02210 (WP_231419137.1, 309 aa)
- MetC, Cystathionine gamma-synthase (COG0626; EC 2.5.1.48): QNI29_RS02085 (WP_231419093.1, 379 aa), QNI29_RS07830 (WP_231415839.1, 377 aa), QNI29_RS20240 (WP_231419526.1, 400 aa)
- MET17, O-acetylhomoserine sulfhydrylase (COG2873; EC 2.5.1.49): QNI29_RS12335 (WP_231416811.1, 560 aa)
- MetH1, Methionine synthase I (cobalamin-dependent), methyltransferase domain (COG0646; EC 2.1.1.13): QNI29_RS12900 (WP_231416916.1, 349 aa)
- MetK, S-adenosylmethionine synthetase (COG0192; EC 2.5.1.6): QNI29_RS16425 (WP_231418775.1, 400 aa)
Not found in this genome: MET2 (COG2021), MetE (COG0620), MetH2 (COG1410), MetK2 (COG1812)
